Organism: Neoasaia chiangmaiensis. Proteins placed by automatic annotation (unreviewed entries).

Member: triose-phosphate isomerase (EC 5.3.1.1). Genes: tpiA (A0U93_04680, A0A1U9KNG5), A0U93_09645 (A0A1U9KUA1)
  D-glyceraldehyde 3-phosphate = dihydroxyacetone phosphate [RHEA:18585]

Pathway: gluconeogenesis (carbohydrate biosynthesis) in Neoasaia chiangmaiensis.
